Succinyl-CoA degradation in Monilinia vaccinii-corymbosi

Class: Ketone metabolism. Proteins placed by automatic annotation (unreviewed entries).

Sub-pathway: acetoacetyl-CoA from succinyl-CoA
Step 1 of 1: 3-oxoacid CoA-transferase (EC 2.8.3.5). Genes: DSL72_000084 (A0A8A3P222), DSL72_000771 (A0A8A3P8S3)
  a 3-oxo acid + succinyl-CoA = a 3-oxoacyl-CoA + succinate [RHEA:24564]
